UDP-alpha-D-glucuronate biosynthesis in Hesseltinella vesiculosa

Class: Nucleotide-sugar biosynthesis. Proteins placed by automatic annotation (unreviewed entries).

Sub-pathway: UDP-alpha-D-glucuronate from UDP-alpha-D-glucose
Step 1 of 1: UDP-glucose 6-dehydrogenase (EC 1.1.1.22). Genes: DM01DRAFT_1336332 (A0A1X2GGF0), DM01DRAFT_1390361 (A0A1X2GHM8)
  UDP-alpha-D-glucose + 2 NAD(+) + H2O = UDP-alpha-D-glucuronate + 2 NADH + 3 H(+) [RHEA:23596]
